One subsystem of EMBL GEMs Joostella marina DSM 19592, a genome-scale metabolic model of Joostella marina DSM 19592: 26 reactions and 27 genes.
The model file names no subsystems; reactions are grouped by the subsystem or pathway that their identifiers have in BiGG, VMH, KEGG or MetaCyc, so a group may be only a fragment of its pathway.

reaction | equation | compartment | EC | gene rule | PMID
Acetylornithine deacetylase | N2-Acetyl-L-ornithine + H2O => Acetate + Ornithine | cytosol | 3.5.1.16 | WP_008615090.1 | -
Ornithine carbamoyltransferase | Carbamoyl phosphate + Ornithine <=> L-Citrulline + H+ + Phosphate | cytosol | 2.1.3.3 | WP_008615086.1 | -
Argininosuccinate synthase | L-Aspartate + ATP + L-Citrulline => AMP + N(omega)-(L-Arginino)succinate + H+ + Diphosphate | cytosol | 6.3.4.5 | WP_008615075.1 | -
Argininosuccinate lyase | N(omega)-(L-Arginino)succinate <=> L-Arginine + Fumarate | cytosol | 4.3.2.1 | WP_008615091.1 | -
Arginine decarboxylase | L-Arginine + H+ => Agmatine + CO2 | cytosol | 4.1.1.19 | WP_008614342.1 | -
Agmatinase | Agmatine + H2O => Putrescine + Urea | cytosol | 3.5.3.11 | WP_008614339.1 | -
Putrescine Transaminase | 2-Oxoglutarate + Putrescine => 4-Aminobutanal + L-Glutamate | cytosol | 2.6.1.82 | WP_008612601.1 | -
Aminobutyraldehyde dehydrogenase | 4-Aminobutanal + H2O + NAD+ => 4-Aminobutanoate + 2 H+ + NADH | cytosol | 1.2.1.3 | WP_008614768.1 | -
4-aminobutyrate transaminase | 4-Aminobutanoate + 2-Oxoglutarate => L-Glutamate + Succinic semialdehyde | cytosol | 2.6.1.19 | WP_008612420.1 | -
N-acetylglutamate synthase | Acetyl-CoA + L-Glutamate => N-Acetyl-L-glutamate + CoA + H+ | cytosol | 2.3.1.1 | WP_008615073.1 | -
Acetylglutamate kinase | N-Acetyl-L-glutamate + ATP => N-Acetyl-L-glutamyl 5-phosphate + ADP | cytosol | 2.7.2.8 | WP_008615087.1 | -
N-acetyl-g-glutamyl-phosphate reductase | N-Acetyl-L-glutamate 5-semialdehyde + NADP+ + Phosphate <=> N-Acetyl-L-glutamyl 5-phosphate + H+ + NADPH | cytosol | 1.2.1.38 | WP_008615080.1 | -
Acetylornithine transaminase | N2-Acetyl-L-ornithine + 2-Oxoglutarate <=> N-Acetyl-L-glutamate 5-semialdehyde + L-Glutamate | cytosol | 2.6.1.11 | WP_008612601.1 or WP_008615082.1 | -
N-acetylornithine deacetylase | N-Acetyl-L-glutamate 5-semialdehyde + H2O => Acetate + L-Glutamate 5-semialdehyde | cytosol | - | WP_008615090.1 | -
L-glutamate 5-semialdehyde dehydratase (spontaneous) | L-Glutamate 5-semialdehyde => 1-Pyrroline-5-carboxylate + H+ + H2O | cytosol | - | none (spontaneous) | -
1-pyrroline-5-carboxylate dehydrogenase | 1-Pyrroline-5-carboxylate + 2 H2O + NAD+ => L-Glutamate + H+ + NADH | cytosol | 1.5.1.12 | WP_008611456.1 or WP_008612168.1 or WP_008614346.1 | -
Glutamate 5-kinase | ATP + L-Glutamate => ADP + L-Glutamate 5-phosphate | cytosol | 2.7.2.11 | WP_008615084.1 or WP_008615085.1 | -
Glutamate-5-semialdehyde dehydrogenase | L-Glutamate 5-phosphate + H+ + NADPH => L-Glutamate 5-semialdehyde + NADP+ + Phosphate | cytosol | 1.2.1.41 | WP_008615083.1 | -
Pyrroline-5-carboxylate reductase | 1-Pyrroline-5-carboxylate + 2 H+ + NADPH => NADP+ + L-Proline | cytosol | 1.5.1.2 | WP_008615081.1 | -
Proline dehydrogenase | FAD + L-Proline => 1-Pyrroline-5-carboxylate + FADH2 + H+ | cytosol | 1.5.99.8 | WP_008611456.1 or WP_008614346.1 | -
Pyrroline-5-carboxylate reductase(nadh) | 1-Pyrroline-5-carboxylate + 2 H+ + NADH => NAD+ + L-Proline | cytosol | 1.5.99.8 | WP_008615081.1 | -
Succinate-semialdehyde dehydrogenase (NAD) | H2O + NAD+ + Succinic semialdehyde => 2 H+ + NADH + Succinate | cytosol | 1.2.1.24 | WP_008614435.1 or WP_008615241.1 | -
Succinate-semialdehyde dehydrogenase (NADP) | H2O + NADP+ + Succinic semialdehyde => 2 H+ + NADPH + Succinate | cytosol | 1.2.1.79 | WP_008611456.1 or WP_008614435.1 or WP_008615241.1 | -
Ornithine transaminase | 2-Oxoglutarate + Ornithine => L-Glutamate + L-Glutamate 5-semialdehyde | cytosol | 2.6.1.13 | WP_008612601.1 or WP_008614168.1 or WP_008615082.1 | -
Aminopeptidase (pro-gly) | H2O + L-Prolinylglycine => Glycine + L-Proline | cytosol | - | WP_008612191.1 or WP_008612620.1 | -
Carbamoyl-phosphate synthase (glutamine-hydrolysing) | 2 ATP + L-Glutamine + H2O + Bicarbonate => 2 ADP + Carbamoyl phosphate + L-Glutamate + 2 H+ + Phosphate | cytosol | 6.3.5.5 | WP_008613565.1 or WP_008615343.1 or (WP_008613565.1 and WP_008615343.1) | -

Subsystem: Arginine and proline metabolism